# RNA processing > messenger ribonucleoparticle (mRNP) export > TREX/THO mRNP trafficking complex > THO subcomplex > component THOC3/Tex1

Organism: Amborella trichopoda
Source: MapMan bin assignment (PLAZA 5.0)

Genes assigned to this bin (1):
- ATR0751G034

Identifier: 16.10.1.1.3
Parent bin: RNA processing > messenger ribonucleoparticle (mRNP) export > TREX/THO mRNP trafficking complex > THO subcomplex
